XMP biosynthesis via de novo pathway in Pardalotus punctatus

Class: Purine metabolism. Proteins placed by automatic annotation (unreviewed entries).

Sub-pathway: XMP from IMP
Step 1 of 1: IMP dehydrogenase (EC 1.1.1.205). Genes: Impdh2 (PARPUN_R12177, A0A7L3I3Q2)
  IMP + NAD(+) + H2O = XMP + NADH + H(+) [RHEA:11708]
